Propanoate degradation in Pantoea cypripedii

Class: Organic acid metabolism. Proteins placed by automatic annotation (unreviewed entries).

Member: aconitate hydratase (EC 4.2.1.3); 2-methylisocitrate dehydratase (EC 4.2.1.99). Genes: HA50_03615 (A0A1X1ER61)
  citrate = D-threo-isocitrate [RHEA:10336]
  (2S,3R)-3-hydroxybutane-1,2,3-tricarboxylate = 2-methyl-cis-aconitate + H2O [RHEA:17941]
